# RNA biosynthesis > organelle machinery > RNA polymerase activities

Organism: Micromonas commoda
Source: MapMan bin assignment (PLAZA 5.0)

RNA biosynthesis > organelle machinery > RNA polymerase activities > nuclear-encoded organellar RNA polymerase (NEP) (1):
- MCO15G112

RNA biosynthesis > organelle machinery > RNA polymerase activities > plastid-encoded RNA polymerase (PEP) complex (8):
- MCO07G215
- MCO11G451
- MCO12G378
- MCO13G181
- MCO14G140
- MCO15G237
- MCO15G294
- MCO15G583

Identifier: 15.6.1
Parent bin: RNA biosynthesis > organelle machinery
Child terms with annotated genes: RNA biosynthesis > organelle machinery > RNA polymerase activities > nuclear-encoded organellar RNA polymerase (NEP) (1); RNA biosynthesis > organelle machinery > RNA polymerase activities > plastid-encoded RNA polymerase (PEP) complex (8)
